L-lysine degradation via saccharopine pathway in Alishewanella aestuarii B11

Class: Amino-acid degradation. Proteins placed by automatic annotation (unreviewed entries).

Sub-pathway: glutaryl-CoA from L-lysine
Step 6 of 6: dihydrolipoyllysine-residue succinyltransferase (EC 2.3.1.61). Genes: AEST_15730 (J2IEP0)
  N(6)-[(R)-dihydrolipoyl]-L-lysyl-[protein] + succinyl-CoA = N(6)-[(R)-S(8)-succinyldihydrolipoyl]-L-lysyl-[protein] + CoA [RHEA:15213]
